Lipoprotein biosynthesis (diacylglyceryl transfer) in Litoreibacter janthinus

Class: Protein modification. Proteins placed by automatic annotation (unreviewed entries).

Member: phosphatidylglycerol--prolipoprotein diacylglyceryl transferase (EC 2.5.1.145). Genes: lgt (SAMN04488002_1463, A0A1I6GH30)
  L-cysteinyl-[prolipoprotein] + a 1,2-diacyl-sn-glycero-3-phospho-(1'-sn-glycerol) = an S-1,2-diacyl-sn-glyceryl-L-cysteinyl-[prolipoprotein] + sn-glycerol 1-phosphate + H(+) [RHEA:56712]
